Organism: Mus musculus (translated from human by orthology)

Regulation collected from pathway and interaction resources:
1. Prkaca (cAMP-dependent protein kinase catalytic subunit alpha) activates [this gene product] [PhosphoSite, SIGNOR, iPTMnet; PMID 22234696, 24244663]
2. Prkg1 (cGMP-dependent protein kinase 1) activates [this gene product] [PhosphoSite, SIGNOR, iPTMnet; PMID 24244663]
3. Ar (Androgen receptor) regulates transcription of [this gene product] [HTRIdb; PMID 20610535]
4. Phosphorylation at Ser216 by Prkaca [PhosphoSite, SIGNOR; PMID 24244663]; Prkg1 [PhosphoSite, SIGNOR; PMID 24244663]
5. Binding partners, no direction known: Gnai3 [BioGRID, HINT, HPRD; PMID 11563974, 11955952]

Target: Rgs18
Identifier: Q99PG4
Protein name: Regulator of G protein signaling 18